One subsystem of AGORA2 Collinsella aerofaciens ERR1204034, a genome-scale metabolic model of Collinsella aerofaciens ERR1204034, version 2.01: 13 reactions and 7 genes.

1. 1-deoxy-D-xylulose 5-phosphate synthase, EC 4.1.3.37
   Glyceraldehyde 3-phosphate + H+ + Pyruvate → CO2 + 1-deoxy-D-xylulose 5-phosphate  (cytosol)
   Genes: ERR1204034.contigs.RAST.CDS.1722

2. 1-deoxy-D-xylulose reductoisomerase, reversible, EC 1.1.1.267
   1-deoxy-D-xylulose 5-phosphate + H+ + NADPH ⇌ 2-C-methyl-D-erythritol 4-phosphate + NADP+  (cytosol)
   Genes: ERR1204034.contigs.RAST.CDS.926

3. 2-C-methyl-D-erythritol 4-phosphate cytidylyltransferase, EC 2.7.7.60
   2-C-methyl-D-erythritol 4-phosphate + CTP + H+ → 4-(cytidine 5-diphospho)-2-C-methyl-D-erythritol + Diphosphate  (cytosol)
   Genes: ERR1204034.contigs.RAST.CDS.1662

4. 4-(cytidine 5-diphospho)-2-C-methyl-D-erythritol kinase, EC 2.7.1.148
   4-(cytidine 5-diphospho)-2-C-methyl-D-erythritol + ATP → 2-phospho-4-(cytidine 5-diphospho)-2-C-methyl-D-erythritol + ADP + H+  (cytosol)
   Genes: ERR1204034.contigs.RAST.CDS.1677

5. 2-C-methyl-D-erythritol 2,4-cyclodiphosphate synthase, EC 4.6.1.12
   2-phospho-4-(cytidine 5-diphospho)-2-C-methyl-D-erythritol → 2-C-methyl-D-erythritol 2,4-cyclodiphosphate + CMP  (cytosol)
   Genes: ERR1204034.contigs.RAST.CDS.1661

6. 2C-methyl-D-erythritol 2,4 cyclodiphosphate dehydratase, EC 1.17.7.1
   2-C-methyl-D-erythritol 2,4-cyclodiphosphate + NADH → 1-hydroxy-2-methyl-2-(E)-butenyl 4-diphosphate + H2O + NAD+  (cytosol)
   Genes: ERR1204034.contigs.RAST.CDS.924

7. 1-hydroxy-2-methyl-2-(E)-butenyl 4-diphosphate reductase (dmpp), EC 1.17.1.2
   1-hydroxy-2-methyl-2-(E)-butenyl 4-diphosphate + H+ + NADH → Dimethylallyl diphosphate + H2O + NAD+  (cytosol)
   Genes: ERR1204034.contigs.RAST.CDS.854

8. 4-hydroxy-3-methylbut-2-enyl diphosphate reductase (NADP), reversible, EC 1.17.1.2
   1-hydroxy-2-methyl-2-(E)-butenyl 4-diphosphate + H+ + NADPH ⇌ Dimethylallyl diphosphate + H2O + NADP+  (cytosol)
   Genes: ERR1204034.contigs.RAST.CDS.854

9. 1-hydroxy-2-methyl-2-(E)-butenyl 4-diphosphate reductase (ipdp), EC 1.17.1.2
   1-hydroxy-2-methyl-2-(E)-butenyl 4-diphosphate + H+ + NADH → H2O + Isopentenyl diphosphate + NAD+  (cytosol)
   Genes: ERR1204034.contigs.RAST.CDS.854

10. all-trans-Heptaprenyltransferase, EC 2.5.1.90
   all-trans-Heptaprenyl diphosphate + Isopentenyl diphosphate → all-trans-Octaprenyl diphosphate + Diphosphate  (cytosol)

11. trans-hexaprenyltranstransferase, EC 2.5.1.30
   all-trans-Hexaprenyl diphosphate + Isopentenyl diphosphate → all-trans-Heptaprenyl diphosphate + Diphosphate  (cytosol)

12. Hexaprenyl-pyrophosphate-synthase, EC 2.5.1.83
   Farnesyl diphosphate + 3 Isopentenyl diphosphate → all-trans-Hexaprenyl diphosphate + 3 Diphosphate  (cytosol)

13. isopentenyl-diphosphateNAD(P)+ oxidoreductase, EC 1.17.1.2
   1-hydroxy-2-methyl-2-(E)-butenyl 4-diphosphate + H+ + NADPH → H2O + Isopentenyl diphosphate + NADP+  (cytosol)
   Genes: ERR1204034.contigs.RAST.CDS.854

Subsystem: Terpenoid backbone biosynthesis